3-phenylpropanoate degradation in Pseudomonas panipatensis

Class: Aromatic compound metabolism. Proteins placed by automatic annotation (unreviewed entries).

Member: 2-oxopent-4-enoate hydratase (EC 4.2.1.80). Genes: mhpD (SAMN05216272_106112, A0A1G8I907), mhpD (SAMN05216272_12022, A0A1G8N6C9)
  (S)-4-hydroxy-2-oxopentanoate = (2Z)-2-hydroxypenta-2,4-dienoate + H2O [RHEA:22580]
Member: 3-carboxyethylcatechol 2,3-dioxygenase (EC 1.13.11.16). Genes: mhpB (SAMN05216272_106114, A0A1G8I945)
  3-(2,3-dihydroxyphenyl)propanoate + O2 = (2Z,4E)-2-hydroxy-6-oxonona-2,4-dienedioate + H(+) [RHEA:23840]
  (2E)-3-(2,3-dihydroxyphenyl)prop-2-enoate + O2 = (2Z,4E,7E)-2-hydroxy-6-oxonona-2,4,7-trienedioate + H(+) [RHEA:25054]
Member: 2-hydroxy-6-oxonona-2,4-dienedioate hydrolase (EC 3.7.1.14). Genes: mhpC (SAMN05216272_106113, A0A1G8I9B6)
  (2Z,4E,7E)-2-hydroxy-6-oxonona-2,4,7-trienedioate + H2O = (2Z)-2-hydroxypenta-2,4-dienoate + fumarate + H(+) [RHEA:34191]
  (2Z,4E)-2-hydroxy-6-oxonona-2,4-dienedioate + H2O = (2Z)-2-hydroxypenta-2,4-dienoate + succinate + H(+) [RHEA:34187]
